A KEGG organism pathway
Organism: Candidatus Filomicrobium marinum Y (Prokaryotes > Bacteria > Alphaproteobacteria > Filomicrobium)
Derived from the reference map by orthology, which does not show that the pathway is active here.

Reaction sequence 1
(1) Acetyl-CoA <=> Acetyl phosphate. Acetyl-CoA + Orthophosphate <=> CoA + Acetyl phosphate (R00230, EC 2.3.1.8). Catalysed by phosphate acetyltransferase: pta (BN1229_v1_2688), pta (BN1229_v1_3810).
(2) Acetyl phosphate <=> Acetate. ATP + Acetate <=> ADP + Acetyl phosphate (R00315, EC 2.7.2.1). Catalysed by acetate kinase: ackA (BN1229_v1_2687), ackA (BN1229_v1_3811).

Further reactions
Sulfoacetaldehyde => Acetyl phosphate + Sulfite. Sulfoacetaldehyde + Orthophosphate <=> Acetyl phosphate + Sulfite (R05651, EC 2.3.3.15). Catalysed by sulfoacetaldehyde acetyltransferase: xsc (BN1229_v1_3387).
Sulfoacetyl-CoA => Sulfoacetaldehyde. Sulfoacetaldehyde + CoA + NADP+ <=> Sulfoacetyl-CoA + NADPH + H+ (R09557, EC 1.2.1.81). Catalysed by sulfoacetaldehyde dehydrogenase: sauS (BN1229_v1_3384).
Taurine => 5-L-Glutamyl-taurine. (5-L-Glutamyl)-peptide + Taurine <=> Peptide + 5-L-Glutamyl-taurine (R01687, EC 2.3.2.2). Catalysed by gamma-glutamyltranspeptidase / glutathione hydrolase: BN1229_v1_4047.

Compounds on the reference map, across all species
Pyruvate; Acetyl-CoA; L-Glutamate; 2-Oxoglutarate; Acetate; L-Alanine; Acetaldehyde; Sulfite; L-Cysteine; Acetyl phosphate; Taurine; L-Cysteate; Hypotaurine; Sulfoacetaldehyde; 3-Sulfino-L-alanine; Cysteamine; Taurocyamine; N-Phosphotaurocyamine; Taurocholate; 2-Hydroxyethanesulfonate; 5-L-Glutamyl-taurine; Aminoacetaldehyde; Sulfoacetate; Sulfoacetyl-CoA

The pathway described above: Taurine and hypotaurine metabolism - Candidatus Filomicrobium marinum Y
KEGG pathway fiy00430
Class: Metabolism > Metabolism of other amino acids

Modules complete in this genome
Phosphate acetyltransferase-acetate kinase pathway, acetyl-CoA => acetate (M00579)

Related pathways
Cysteine and methionine metabolism; Cyanoamino acid metabolism; Glutathione metabolism; Pyruvate metabolism; Sulfur metabolism
